Organism: Zobellella denitrificans F13-1, genome GCF_002407485.1 (Gammaproteobacteria); 4 of 6 orthologous groups of one pathway present.

- PpsA, Phosphoenolpyruvate synthase/pyruvate phosphate dikinase (COG0574; EC 2.7.9.1;EC 2.7.9.2): AN401_RS10400 (WP_094040790.1, 792 aa)
  pyruvate + phosphate + ATP = phosphoenolpyruvate + AMP + diphosphate + H(+); pyruvate + ATP + H2O = phosphoenolpyruvate + AMP + phosphate + 2 H(+)
- PckA, Phosphoenolpyruvate carboxykinase, ATP-dependent (COG1866; EC 4.1.1.49): AN401_RS18210 (WP_094039392.1, 537 aa)
  oxaloacetate + ATP = phosphoenolpyruvate + ADP + CO2
- Fbp, Fructose-1,6-bisphosphatase (COG0158; EC 3.1.3.11): AN401_RS12365 (WP_094040294.1, 339 aa)
  beta-D-fructose 1,6-bisphosphate + H2O = beta-D-fructose 6-phosphate + phosphate
- SuhB, Archaeal fructose-1,6-bisphosphatase (COG0483; EC 3.1.3.11): AN401_RS13150 (WP_094040094.1, 267 aa)
  beta-D-fructose 1,6-bisphosphate + H2O = beta-D-fructose 6-phosphate + phosphate
Not found in this genome: PckG (COG1274), FbpC (COG3855)

Pathway or system: Gluconeogenesis.
